chlorophyll a degradation II

Organism: Zea mays HP301
Source: MaizeGDB_E2P2_HP301 E2P2 pathway table (computationally predicted pathway/genome database)

Identifier: PWY-6927
Pathway class: Chlorophyll a Degradation
Linked pathways: chlorophyll a -> chlorophyll cycle
Evidence in the reference record: computational

Summary (from the reference record of this pathway):
General Background Chlorophyll degradation, corresponding to the loss of green color, is an integral part of leaf senescence and fruit ripening [PMID 16113212, 15012204, 10767575, 12675736]. Chlorophyll degradation may follow one of two routes, likely depending on the physiogical context in which it occurs. This pathway, chlorophyll a degradation II, begins in the chloroplast and may be the primary route for chlorophyll degradation in senescing leaves in Arabidopsis thaliana col and other species, such as broccoli (Brassica oleracea) [PMID 19304936, 20727617]. Meanwhile, the chlorophyll a degradation I pathway may be cytosolic and may operate during fruit senescence and in response to pathogens and wounding [PMID 15598807, 18633118]. Both of these pathways appear to lead to the production of a colourless, blue-fluorescing intermediate (primary fluorescent chlorophyll catabolite or pFCC) via the formation of a red chlorophyll catabolite (RCC). Following export of pFCC from the chloroplast, the final steps of chlorophyll catabolism are species-specific and involve a diversity of modifications of pFCC before the catabolites are finally stored in the vacuole in the form of a nonfluorescent chlorophyll catabolite, or NCCs [PMID 15012204, 16448336]. NCCs share a common tetrapyrrolic skeleton with an oxygenolytically opened porphyrin macrocycle, with peripheral, species-specific modification at several side chains within different NCCs. The final conversion of modified FCCs to NCCs is a non-enzymatic reaction catalyzed by the acidic vacuolar pH. About This Pathway In this route of chlorophyll degradation, the magnesium is removed from chlorophyll a prior to the dephytylation step. The first enzyme in this pathway has not been discovered to date, but the pheophyinase (PPH) enzyme catalyzing the second reaction in Arabidopsis thaliana col has been identified and characterized [PMID 19304936]. Evidence for this alternative route was collected after it was observed that the two chlorophyllases that catalyze the first step of the chlorophyll a degradation I variant pathway are not required for chlorophyll breakdown during leaf senescence in Arabidopsis thaliana col [PMID 17996203]. It was also noted that PPH transcript levels are upregulated in senescing Arabidopsis leaves [PMID 19304936]. The next two steps, which are shared by both variant pathways, are decisive in the loss of green colour. The ring-opening of, and production of the first identifiable colourless product pFCC from pheophorbide a requires two proteins from gerontoplasts membranes and stroma. Opening of the ring through oxygenolysis of pheophorbide a is catalyzed by the membrane-localized, nonheme iron-containing monooxygenase, pheophorbide a oxygenase (PaO) which yields red bilin RCC. This compound is channeled to RCCR which further reduces it to form pFCC. Both enzymes use reduced ferredoxin as immediate electron donor [PMID 15012204].

Reactions in order:
1. chlorophyll a + 3 H+ => pheophytin a + Mg2+ (EC 4.99.1.10; RXN-8378)
   no enzyme is linked to this step in the database
2. pheophytin a + H2O => pheophorbide a + phytol + 2 H+ (EC 3.1.1.14; RXN-8357)
   enzyme: chlorophyllase, encoded by Zm00027ab039550, Zm00027ab047990, Zm00027ab312430
3. pheophorbide a + dioxygen + 2 reduced ferredoxin [iron-sulfur] cluster + 2 H+ => epoxypheophorbide a + H2O + 2 oxidized ferredoxin [iron-sulfur] cluster (RXN-17252)
   no enzyme is linked to this step in the database
4. epoxypheophorbide a + H2O => red chlorophyll catabolite (RXN-17253; spontaneous)
5. red chlorophyll catabolite + 2 reduced ferredoxin [iron-sulfur] cluster + 2 H+ => primary fluorescent chlorophyll catabolite + 2 oxidized ferredoxin [iron-sulfur] cluster (EC 1.3.7.12; RXN-7741)
   enzyme: red chlorophyll catabolite reductase, encoded by Zm00027ab028310

Genes (4): Zm00027ab039550, Zm00027ab047990, Zm00027ab312430, Zm00027ab028310
